A KEGG organism pathway
Organism: Citrobacter arsenatis (Prokaryotes > Bacteria > Enterobacteria > Citrobacter)
Projected from a reference pathway through KEGG orthologs, so not all of it need apply to this organism.

Genes:
* flgA (E1B03_05800): flagellar basal body P-ring formation protein FlgA [K02386]
* flgA (E1B03_10480): flagellar basal body P-ring formation protein FlgA [K02386]
* flgB (E1B03_05805): flagellar basal-body rod protein FlgB [K02387]
* flgB (E1B03_10485): flagellar basal-body rod protein FlgB [K02387]
* flgC (E1B03_05810): flagellar basal-body rod protein FlgC [K02388]
* flgC (E1B03_10490): flagellar basal-body rod protein FlgC [K02388]
* flgG (E1B03_05830): flagellar basal-body rod protein FlgG [K02392]
* flgG (E1B03_10510): flagellar basal-body rod protein FlgG [K02392]
* flgH (E1B03_05835): flagellar L-ring protein FlgH [K02393]
* flgH (E1B03_10515): flagellar L-ring protein FlgH [K02393]
* flgJ (E1B03_10525): flagellar assembly peptidoglycan hydrolase FlgJ [K02395]
* flgK (E1B03_05850): flagellar hook-associated protein 1 [K02396]
* flgK (E1B03_10530): flagellar hook-associated protein 1 [K02396]
* flgL (E1B03_05855): flagellar hook-associated protein 3 FlgL [K02397]
* flgL (E1B03_10535): flagellar hook-associated protein 3 FlgL [K02397]
* flgM (E1B03_05795): negative regulator of flagellin synthesis FlgM [K02398]
* flgM (E1B03_10475): negative regulator of flagellin synthesis FlgM [K02398]
* E1B03_05790: flagellar protein FlgN [K02399]
* flhA (E1B03_16090): flagellar biosynthesis protein FlhA [K02400]
* flhB (E1B03_05685): flagellar biosynthesis protein FlhB [K02401]
* flhB (E1B03_16095): flagellar biosynthesis protein FlhB [K02401]
* flhC (E1B03_16155): flagellar transcriptional activator FlhC [K02402]
* flhD (E1B03_16160): flagellar transcriptional activator FlhD [K02403]
* lafA (E1B03_05875): lateral flagellin LafA [K02406]
* E1B03_16375: flagellin FliC [K02406]
* fliD (E1B03_16385): flagellar filament capping protein FliD [K02407]
* fliE (E1B03_16420): flagellar hook-basal body complex protein FliE [K02408]
* fliF (E1B03_05725): flagellar M-ring protein FliF [K02409]
* fliF (E1B03_16430): flagellar M-ring protein FliF [K02409]
* fliG (E1B03_16435): flagellar motor switch protein FliG [K02410]
* fliH (E1B03_16440): flagellar assembly protein FliH [K02411]
* fliI (E1B03_05740): flagellar protein export ATPase FliI [K02412; EC 7.4.2.8]
* fliI (E1B03_16445): flagellum-specific ATP synthase FliI [K02412; EC 7.4.2.8]
* fliJ (E1B03_16450): flagellar protein FliJ [K02413]
* fliL (E1B03_16460): flagellar basal body-associated protein FliL [K02415]
* fliO (E1B03_16475): flagellar protein FliO/FliZ [K02418]
* fliP (E1B03_05700): flagellar biosynthesis protein FliP [K02419]
* fliP (E1B03_16480): flagellar biosynthesis protein FliP [K02419]
* fliQ (E1B03_05695): flagellar biosynthesis protein FliQ [K02420]
* fliQ (E1B03_16485): flagellar biosynthesis protein FliQ [K02420]
* fliR (E1B03_05690): flagellar biosynthesis protein FliR [K02421]
* fliR (E1B03_16490): flagellar biosynthesis protein FliR [K02421]
* fliS (E1B03_05885): flagellar secretion chaperone FliS [K02422]
* fliS (E1B03_16390): flagellar secretion chaperone FliS [K02422]
* fliT (E1B03_16395): flagellar protein FliT [K02423]
* tcyJ (E1B03_16360): cystine ABC transporter substrate-binding protein [K02424]
* fliZ (E1B03_16365): regulator of sigma S factor FliZ [K02425]
* motA (E1B03_05910): chemotaxis protein MotA [K02556]
* motA (E1B03_16150): chemotaxis protein MotA [K02556]
* lafU (E1B03_05915): chemotaxis protein MotB [K02557]
* motB (E1B03_16145): chemotaxis protein MotB [K02557]
* rpoD (E1B03_22665): RNA polymerase primary sigma factor [K03086]
* rpoN (E1B03_23525): RNA polymerase sigma-54 factor [K03092]
* flhe (E1B03_16085): flagellar protein FlhE [K03516]

Name of this pathway: Flagellar assembly - Citrobacter arsenatis
KEGG pathway cars02040
Class: Cellular Processes > Cell motility
